Lipid metabolism > lipid A biosynthesis > tetra-acyl-disaccharide kinase (LpxK)
Triticum dicoccoides, MapMan bin assignment (PLAZA 5.0)

Identifier: 5.6.5
Parent bin: Lipid metabolism > lipid A biosynthesis

Genes assigned to this bin (2):
- LOC119354650 (probable tetraacyldisaccharide 4'-kinase, mitochondrial)
- LOC119363947 (probable tetraacyldisaccharide 4'-kinase, mitochondrial)
